A KEGG organism pathway
Organism: Sinimarinibacterium sp. NLF-5-8 (Prokaryotes > Bacteria > other Gammaproteobacteria > Sinimarinibacterium)
Projected from a reference pathway through KEGG orthologs, so not all of it need apply to this organism.

## Reaction sequence 1 (genes listed for only part of it)
(1) Chorismate <=> 4-Hydroxybenzoate. 4-Hydroxybenzoate + Pyruvate <=> Chorismate (R01302, EC 4.1.3.40). Catalysed by chorismate lyase / 3-hydroxybenzoate synthase: GT972_11080.
(2) 4-Hydroxybenzoate + all-trans-Polyprenyl diphosphate => 4-Hydroxy-3-polyprenylbenzoate. all-trans-Polyprenyl diphosphate + 4-Hydroxybenzoate <=> 4-Hydroxy-3-polyprenylbenzoate + Diphosphate (R05000, EC 2.5.1.39). Catalysed by 4-hydroxybenzoate polyprenyltransferase: GT972_09825.
(3) 4-Hydroxy-3-polyprenylbenzoate => 2-Polyprenylphenol. Reaction R04985. No gene is listed for this step.
(4) 2-Polyprenylphenol => 2-Polyprenyl-6-hydroxyphenol. 2-Polyprenylphenol + NADPH + H+ + Oxygen <=> 2-Polyprenyl-6-hydroxyphenol + NADP+ + H2O (R08768, EC 1.14.13.240). Catalysed by 2-polyprenylphenol 6-hydroxylase: GT972_08205.
(5) 2-Polyprenyl-6-hydroxyphenol => 2-Polyprenyl-6-methoxyphenol. 2-Polyprenyl-6-hydroxyphenol + S-Adenosyl-L-methionine <=> 2-Polyprenyl-6-methoxyphenol + S-Adenosyl-L-homocysteine (R08769, EC 2.1.1.222). Catalysed by 2-polyprenyl-6-hydroxyphenyl methylase / 3-demethylubiquinone-9 3-methyltransferase: ubiG (GT972_04220).
(6) 2-Polyprenyl-6-methoxyphenol => 2-Methoxy-6-all-trans-polyprenyl-1,4-benzoquinol. 2-Polyprenyl-6-methoxyphenol + Oxygen <=> 2-Methoxy-6-all-trans-polyprenyl-1,4-benzoquinol + H2O (R12658, EC 1.14.13.-). Catalysed by 2-octaprenyl-6-methoxyphenol hydroxylase: GT972_08210.
(7) 2-Methoxy-6-all-trans-polyprenyl-1,4-benzoquinol => 5-Methoxy-2-methyl-3-(all-trans-polyprenyl)benzene-1,4-diol. S-Adenosyl-L-methionine + 2-Methoxy-6-all-trans-polyprenyl-1,4-benzoquinol <=> S-Adenosyl-L-homocysteine + 5-Methoxy-2-methyl-3-(all-trans-polyprenyl)benzene-1,4-diol (R09737, EC 2.1.1.201). Catalysed by demethylmenaquinone methyltransferase / 2-methoxy-6-polyprenyl-1,4-benzoquinol methylase: ubiE (GT972_10370).
(8) 5-Methoxy-2-methyl-3-(all-trans-polyprenyl)benzene-1,4-diol => 3-Demethylubiquinol. 5-Methoxy-2-methyl-3-(all-trans-polyprenyl)benzene-1,4-diol + Reduced acceptor + Oxygen <=> 3-Demethylubiquinol + Acceptor + H2O (R12067, EC 1.14.99.60). Catalysed by 3-demethoxyubiquinol 3-hydroxylase: coq7 (GT972_07445).
(9) 3-Demethylubiquinol => Ubiquinol. S-Adenosyl-L-methionine + 3-Demethylubiquinol <=> S-Adenosyl-L-homocysteine + Ubiquinol (R12657, EC 2.1.1.64). Catalysed by 2-polyprenyl-6-hydroxyphenyl methylase / 3-demethylubiquinone-9 3-methyltransferase: ubiG.

## Further reactions
  1,4-Dihydroxy-2-naphthoyl-CoA => 1,4-Dihydroxy-2-naphthoate. 1,4-Dihydroxy-2-naphthoyl-CoA + H2O <=> 1,4-Dihydroxy-2-naphthoate + CoA (R07262, EC 3.1.2.28). Catalysed by 1,4-dihydroxy-2-naphthoyl-CoA hydrolase: GT972_14190.
  Demethylmenaquinol => Menaquinol. Demethylmenaquinol + S-Adenosyl-L-methionine <=> Menaquinol + S-Adenosyl-L-homocysteine (R09736, EC 2.1.1.163). Catalysed by demethylmenaquinone methyltransferase / 2-methoxy-6-polyprenyl-1,4-benzoquinol methylase: ubiE.
  Phylloquinone => Phylloquinol. Phylloquinone + NADH + H+ <=> Phylloquinol + NAD+ (R03816, EC 1.6.5.2). Catalysed by NAD(P)H dehydrogenase (quinone): GT972_03395.
  Links 2-Polyprenyl-3-methyl-6-methoxy-1,4-benzoquinone and 2-Polyprenyl-3-methyl-5-hydroxy-6-methoxy-1,4-benzoquinone. 2-Polyprenyl-3-methyl-6-methoxy-1,4-benzoquinone + Reduced acceptor + Oxygen <=> 2-Polyprenyl-3-methyl-5-hydroxy-6-methoxy-1,4-benzoquinone + Acceptor + H2O (R08775, EC 1.14.13.-). Catalysed by 3-demethoxyubiquinol 3-hydroxylase: coq7.
  Menaquinone => Menaquinol. Menaquinone + H+ + NADH <=> Menaquinol + NAD+ (R02964, EC 1.6.5.2). Catalysed by NAD(P)H dehydrogenase (quinone): GT972_03395.
  2-Polyprenyl-6-methoxyphenol + Oxygen <=> 2-Polyprenyl-6-methoxy-1,4-benzoquinone + H2O (R08773, EC 1.14.13.-). Catalysed by 2-octaprenyl-6-methoxyphenol hydroxylase: GT972_08210.
  2-Polyprenyl-6-methoxy-1,4-benzoquinone + S-Adenosyl-L-methionine <=> 2-Polyprenyl-3-methyl-6-methoxy-1,4-benzoquinone + S-Adenosyl-L-homocysteine (R08774). Catalysed by demethylmenaquinone methyltransferase / 2-methoxy-6-polyprenyl-1,4-benzoquinol methylase: ubiE.

## Compounds on the reference map, across all species
L-Tyrosine; 4-Hydroxybenzoate; p-Coumaroyl-CoA; Chorismate; Geranyl diphosphate; Geranylgeranyl diphosphate; Ubiquinol; Ubiquinone; trans-Cinnamate; Homogentisate; 4-Coumarate; Menaquinone; Isochorismate; 3-(4-Hydroxyphenyl)pyruvate; Phylloquinone; alpha-Tocopherol; gamma-Tocopherol; 2-Succinylbenzoate; 4-Hydroxybenzoyl-CoA; 2-Succinylbenzoyl-CoA; Phylloquinol; 1,4-Dihydroxy-2-naphthoate; (R)-3-(4-Hydroxyphenyl)lactate; 4-(beta-D-Glucosyloxy)benzoate; all-trans-Nonaprenyl diphosphate; Phytyl diphosphate; 2-Polyprenylphenol; (1R,6R)-6-Hydroxy-2-succinylcyclohexa-2,4-diene-1-carboxylate; Menaquinol; all-trans-Polyprenyl diphosphate; 4-Hydroxy-3-polyprenylbenzoate; Vitamin K1 epoxide; Spirodilactone; Geranylhydroquinone; 2-Phytyl-1,4-naphthoquinone; delta-Tocopherol; beta-Tocopherol; alpha-Tocotrienol; beta-Tocotrienol; gamma-Tocotrienol; delta-Tocotrienol; 1,4-Dihydroxy-2-naphthoyl-CoA; 2-Methyl-6-phytylquinol; 2,3-Dimethyl-5-phytylquinol; 2-Succinyl-5-enolpyruvyl-6-hydroxy-3-cyclohexene-1-carboxylate; Plastoquinol-9; Futalosine; Dehypoxanthine futalosine; Cyclic dehypoxanthine futalosine; 1,4-Dihydroxy-6-naphthoate; Shikonin; 2-Polyprenyl-6-hydroxyphenol; 2-Polyprenyl-6-methoxyphenol; 3,4-Dihydroxy-5-polyprenylbenzoate; 3-Methoxy-4-hydroxy-5-polyprenylbenzoate; 2-Polyprenyl-3-methyl-6-methoxy-1,4-benzoquinone; 2-Polyprenyl-3-methyl-5-hydroxy-6-methoxy-1,4-benzoquinone; 2-Methyl-6-solanyl-1,4-benzoquinol; Geranyl-hydroxybenzoate; 3''-Hydroxy-geranylhydroquinone; Deoxyshikonin; Dihydroechinofuran; Dihydroshikonofuran; Demethylmenaquinol; 2-Methoxy-6-all-trans-polyprenyl-1,4-benzoquinol; 5-Methoxy-2-methyl-3-(all-trans-polyprenyl)benzene-1,4-diol; 2,3-Epoxymenaquinone; 6-Geranylgeranyl-2-methylbenzene-1,4-diol; 6-Geranylgeranyl-2,3-dimethylbenzene-1,4-diol; 3-[(1-Carboxyvinyl)oxy]benzoate; 6-Amino-6-deoxyfutalosine; Demethylphylloquinol; 3-Demethylubiquinol; 2-Carboxy-1,4-naphthoquinone

This pathway is Ubiquinone and other terpenoid-quinone biosynthesis - Sinimarinibacterium sp. NLF-5-8.
KEGG pathway sini00130
Class: Metabolism > Metabolism of cofactors and vitamins

Ubiquinone (UQ), also called coenzyme Q, and plastoquinone (PQ) are electron carriers in oxidative phosphorylation and photosynthesis, respectively. The quinoid nucleus of ubiquinone is derived from the shikimate pathway; 4-hydroxybenzoate is directly formed from chorismate in bacteria, while it can be formed from either chorismate or tyrosine in yeast. The following biosynthesis of terpenoid moiety involves reactions of prenylation, decarboxylation, and three hydroxylations alternating with three methylations. The order of these reactions are somewhat different between bacteria and yeast. Phylloquinone (vitamin K1), menaquinone (vitamin K2), and tocopherol (vitamin E) are fat-soluble vitamins. Phylloquinone is a compound present in all photosynthetic plants serving as a cofactor for photosystem I-mediated electron transport. Menaquinone is an obligatory component of the electron-transfer pathway in bacteria.

## Related pathways
  Oxidative phosphorylation; Phenylalanine, tyrosine and tryptophan biosynthesis; Terpenoid backbone biosynthesis
